Pathway: Arginine and proline metabolism - Asticcacaulis sp. ZE23SCel15
KEGG pathway asti00330
Organism: Asticcacaulis sp. ZE23SCel15 (Prokaryotes > Bacteria > Alphaproteobacteria > Asticcacaulis)
Derived from the reference map by orthology, which does not show that the pathway is active here.
Class: Metabolism > Amino acid metabolism

[Proline biosynthesis, glutamate => proline (module M00015, complete in this genome)]
1) L-Glutamate => L-Glutamyl 5-phosphate. ATP + L-Glutamate <=> ADP + L-Glutamyl 5-phosphate (R00239, EC 2.7.2.11). Catalysed by glutamate 5-kinase: proB (Q1W73_03725).
2) L-Glutamyl 5-phosphate => L-Glutamate 5-semialdehyde. L-Glutamate 5-semialdehyde + Orthophosphate + NADP+ <=> L-Glutamyl 5-phosphate + NADPH + H+ (R03313, EC 1.2.1.41). Catalysed by glutamate-5-semialdehyde dehydrogenase: Q1W73_03720.
3) L-Glutamate 5-semialdehyde <=> (S)-1-Pyrroline-5-carboxylate. L-Glutamate 5-semialdehyde <=> (S)-1-Pyrroline-5-carboxylate + H2O (R03314). Non-enzymatic.
4) (S)-1-Pyrroline-5-carboxylate <=> L-Proline. L-Proline + NADP+ <=> (S)-1-Pyrroline-5-carboxylate + NADPH + H+ (R01251, EC 1.5.1.2). Catalysed by pyrroline-5-carboxylate reductase: Q1W73_14580.

[Proline degradation, proline => glutamate (module M00970, complete in this genome)]
1) L-Proline => (S)-1-Pyrroline-5-carboxylate. L-Proline + Quinone <=> (S)-1-Pyrroline-5-carboxylate + Hydroquinone (R01253, EC 1.5.5.2). Catalysed by RHH-type transcriptional regulator, proline utilization regulon repressor / proline dehydrogenase / delta 1-pyrroline-5-carboxylate dehydrogenase: putA (Q1W73_15545).
2) (S)-1-Pyrroline-5-carboxylate <=> L-Glutamate 5-semialdehyde. L-Glutamate 5-semialdehyde <=> (S)-1-Pyrroline-5-carboxylate + H2O (R03314). Non-enzymatic.
3) L-Glutamate 5-semialdehyde => L-Glutamate. L-Glutamate 5-semialdehyde + NADP+ + H2O <=> L-Glutamate + NADPH + H+ (R13148, EC 1.2.1.88). Catalysed by RHH-type transcriptional regulator, proline utilization regulon repressor / proline dehydrogenase / delta 1-pyrroline-5-carboxylate dehydrogenase: putA.

[GABA biosynthesis, prokaryotes, putrescine => GABA (module M00136, partly present)]
1) Putrescine => gamma-L-Glutamylputrescine. Reaction R07414. No gene is listed for this step.
2) gamma-L-Glutamylputrescine => gamma-Glutamyl-gamma-aminobutyraldehyde. gamma-L-Glutamylputrescine + H2O + Oxygen <=> gamma-Glutamyl-gamma-aminobutyraldehyde + Ammonia + Hydrogen peroxide (R07415, EC 1.4.3.-). Catalysed by gamma-glutamylputrescine oxidase: Q1W73_07780.
3) gamma-Glutamyl-gamma-aminobutyraldehyde => 4-(L-gamma-Glutamylamino)butanoate. gamma-Glutamyl-gamma-aminobutyraldehyde + NAD+ + H2O <=> 4-(L-gamma-Glutamylamino)butanoate + NADH + H+ (R07417, EC 1.2.1.99). Catalysed by 4-(gamma-glutamylamino)butanal dehydrogenase: Q1W73_07295. Alternatively: gamma-Glutamyl-gamma-aminobutyraldehyde + NADP+ + H2O <=> 4-(L-gamma-Glutamylamino)butanoate + NADPH + H+ (R07418, EC 1.2.1.99). Catalysed by 4-(gamma-glutamylamino)butanal dehydrogenase: Q1W73_07295.
4) 4-(L-gamma-Glutamylamino)butanoate => 4-Aminobutanoate. Reaction R07419. No gene is listed for this step.

[Further reactions]
* (S)-1-Pyrroline-5-carboxylate <=> L-Proline. L-Proline + NAD+ <=> (S)-1-Pyrroline-5-carboxylate + NADH + H+ (R01248, EC 1.5.1.2). Catalysed by pyrroline-5-carboxylate reductase: Q1W73_14580.
* L-Ornithine => Putrescine. L-Ornithine <=> Putrescine + CO2 (R00670, EC 4.1.1.17). Catalysed by ornithine decarboxylase: Q1W73_02805.
* Agmatine => N-Carbamoylputrescine. Agmatine + H2O <=> N-Carbamoylputrescine + Ammonia (R01416, EC 3.5.3.12). Catalysed by agmatine deiminase: Q1W73_02825.
* N-Carbamoylputrescine => Putrescine. N-Carbamoylputrescine + H2O <=> Putrescine + CO2 + Ammonia (R01152, EC 3.5.1.53). Catalysed by N-carbamoylputrescine amidase: aguB (Q1W73_02820).
* Putrescine => 4-Aminobutyraldehyde. Putrescine + Pyruvate <=> 4-Aminobutyraldehyde + L-Alanine (R08714, EC 2.6.1.113). Catalysed by putrescine---pyruvate transaminase: Q1W73_07340, Q1W73_16975.
* Creatinine <=> Creatine. Creatinine + H2O <=> Creatine (R01884, EC 3.5.2.10). Catalysed by creatinine amidohydrolase: Q1W73_02435.
* L-Glutamate 5-semialdehyde => L-Glutamate. L-Glutamate 5-semialdehyde + NAD+ + H2O <=> L-Glutamate + NADH + H+ (R00245, EC 1.2.1.88). Catalysed by RHH-type transcriptional regulator, proline utilization regulon repressor / proline dehydrogenase / delta 1-pyrroline-5-carboxylate dehydrogenase: putA.
* (S)-1-Pyrroline-5-carboxylate => L-Glutamate. (S)-1-Pyrroline-5-carboxylate + NAD+ + 2 H2O <=> L-Glutamate + NADH + H+ (R00707, EC 1.2.1.88). Catalysed by RHH-type transcriptional regulator, proline utilization regulon repressor / proline dehydrogenase / delta 1-pyrroline-5-carboxylate dehydrogenase: putA.
* L-1-Pyrroline-3-hydroxy-5-carboxylate => Hydroxyproline. Hydroxyproline + NAD+ <=> L-1-Pyrroline-3-hydroxy-5-carboxylate + NADH + H+ (R03291, EC 1.5.1.2). Catalysed by pyrroline-5-carboxylate reductase: Q1W73_14580.
* L-1-Pyrroline-3-hydroxy-5-carboxylate => Hydroxyproline. Hydroxyproline + NADP+ <=> L-1-Pyrroline-3-hydroxy-5-carboxylate + NADPH + H+ (R03293, EC 1.5.1.2). Catalysed by pyrroline-5-carboxylate reductase: Q1W73_14580.
* L-4-Hydroxyglutamate semialdehyde => L-erythro-4-Hydroxyglutamate. L-erythro-4-Hydroxyglutamate + NADH + H+ <=> L-4-Hydroxyglutamate semialdehyde + NAD+ + H2O (R05051, EC 1.2.1.88). Catalysed by RHH-type transcriptional regulator, proline utilization regulon repressor / proline dehydrogenase / delta 1-pyrroline-5-carboxylate dehydrogenase: putA.
* L-erythro-4-Hydroxyglutamate => (4R)-4-Hydroxy-2-oxoglutarate. L-erythro-4-Hydroxyglutamate + 2-Oxoglutarate <=> (4R)-4-Hydroxy-2-oxoglutarate + L-Glutamate (R05052, EC 2.6.1.1). Catalysed by aspartate aminotransferase: Q1W73_09610.
* L-erythro-4-Hydroxyglutamate => (4R)-4-Hydroxy-2-oxoglutarate. D-Aspartate + (4R)-4-Hydroxy-2-oxoglutarate <=> Oxaloacetate + L-erythro-4-Hydroxyglutamate (R05053, EC 2.6.1.21). Catalysed by D-alanine transaminase: Q1W73_13290.
* L-1-Pyrroline-3-hydroxy-5-carboxylate => L-erythro-4-Hydroxyglutamate. L-1-Pyrroline-3-hydroxy-5-carboxylate + NAD+ + 2 H2O <=> L-erythro-4-Hydroxyglutamate + NADH + H+ (R04444, EC 1.2.1.88). Catalysed by RHH-type transcriptional regulator, proline utilization regulon repressor / proline dehydrogenase / delta 1-pyrroline-5-carboxylate dehydrogenase: putA.
* L-1-Pyrroline-3-hydroxy-5-carboxylate => L-erythro-4-Hydroxyglutamate. L-1-Pyrroline-3-hydroxy-5-carboxylate + NADP+ + 2 H2O <=> L-erythro-4-Hydroxyglutamate + NADPH + H+ (R04445, EC 1.2.1.88). Catalysed by RHH-type transcriptional regulator, proline utilization regulon repressor / proline dehydrogenase / delta 1-pyrroline-5-carboxylate dehydrogenase: putA.
* Peptide => L-Proline. Peptide + H2O <=> L-Proline + Peptide (R00135, EC 3.4.11.5). Catalysed by proline iminopeptidase: pip (Q1W73_09645).

[Modules complete in this genome]
* Proline biosynthesis, glutamate => proline (M00015)
* Proline degradation, proline => glutamate (M00970)
